Organism: Sporomusa malonica. Proteins placed by automatic annotation (unreviewed entries).

Member: purine-nucleoside phosphorylase (EC 2.4.2.1). Genes: SAMN04488500_10525 (A0A1W2A4T2)
  a purine D-ribonucleoside + phosphate = a purine nucleobase + alpha-D-ribose 1-phosphate [RHEA:19805]

Pathway: purine nucleoside salvage (purine metabolism) in Sporomusa malonica.
